A KEGG organism pathway
Organism: Pyrofollis japonicus (Prokaryotes > Archaea > Thermoproteota > Pyrofollis)
The steps and any description are KEGG's general ones. This genome's genes are matched to them by orthology.

Interactions and regulation (reference wiring, genes placed by orthology)
  Key: -> activation, -| inhibition, => induced expression, =| repressed expression, --- binding, -+- dissociation, ..> indirect effect, -/- lost interaction, ... state change.
  Orthophosphate is linked to the complex of PYJP_05320 [pstB] + pstA + pstC + pstS (relation type not given)
  Molybdate/Tungstate is linked to the complex of PYJP_00410 [wtpC]/PYJP_07360 [wtpC] + wtpB + wtpA (relation type not given)
  Taurine is linked to PYJP_00420 [tauC] (relation type not given)
  Alkanesulfonate is linked to the complex of PYJP_08430 [ssuB] + PYJP_00430 [ssuA]/PYJP_08450 [ssuA] (relation type not given)
  Spermidine/Putrescine is linked to PYJP_10940 [potA] (relation type not given)
  Thiamine is linked to the complex of PYJP_12470 [thiP] + PYJP_18160 [thiB] (relation type not given)
  Fe3+ is linked to the complex of PYJP_16280 [afuC] + PYJP_16270 [afuB]/PYJP_20100 [afuB] + PYJP_16260 [afuA]/PYJP_20090 [afuA] (relation type not given)
  L-Cystine is linked to PYJP_04610 [tcyB] (relation type not given)
  L-Arginine/L-Lysine/L-Histidine is linked to PYJP_04590 [artQ] (relation type not given)
  Maltose/Maltodextrin is linked to PYJP_16780 [msmX] (relation type not given)
  Galactose oligosaccharide/Cyclomaltodextrin/Maltodextrin is linked to PYJP_16780 [msmX] (relation type not given)
  L-Valine/L-Leucine/L-Isoleucine is linked to the complex of PYJP_02790 [livF] group (PYJP_02790 [livF], PYJP_06510 [livF], PYJP_11350 [livF], PYJP_11400 [livF], PYJP_12070 [livF], PYJP_13290 [livF], PYJP_16390 [livF]) + PYJP_02840 [livG] group (PYJP_02840 [livG], PYJP_06520 [livG], PYJP_11340 [livG], PYJP_11390 [livG], PYJP_12080 [livG], PYJP_13280 [livG], PYJP_16380 [livG]) + PYJP_02810 [livM] group (PYJP_02810 [livM], PYJP_06530 [livM], PYJP_11370 [livM], PYJP_11420 [livM], PYJP_12090 [livM], PYJP_13270 [livM], PYJP_16410 [livM]) + PYJP_02820 [livH] group (PYJP_02820 [livH], PYJP_06540 [livH], PYJP_11360 [livH], PYJP_11410 [livH], PYJP_12100 [livH], PYJP_13260 [livH]) + PYJP_02800 [livK] group (PYJP_02800 [livK], PYJP_06550 [livK], PYJP_11330 [livK], PYJP_11380 [livK], PYJP_12110 [livK], PYJP_13250 [livK], PYJP_16370 [livK]) (relation type not given)
  Melibiose/Raffinose/Isomaltotriose is linked to PYJP_16780 [msmX] (relation type not given)
  Mannitol/D-Sorbitol is linked to PYJP_16780 [msmX] (relation type not given)
  Glycine/L-Alanine/L-Glutamine is linked to PYJP_16400 [natD] (relation type not given)
  Sucrose/Maltose/alpha,alpha-Trehalose is linked to PYJP_16780 [msmX] (relation type not given)
  Cellobiose is linked to PYJP_16780 [msmX] (relation type not given)
  alpha-1,5-L-Arabinobiose/alpha-1,5-L-Arabinotriose/alpha-1,5-L-Arabinotetraose is linked to PYJP_16780 [msmX] (relation type not given)
  Chitobiose is linked to PYJP_16780 [msmX] (relation type not given)
  Fe(III)dicitrate is linked to PYJP_06930 [fecE] (relation type not given)
  D-Glucose/D-Mannose is linked to PYJP_16780 [msmX] (relation type not given)
  Adenosine/Inosine/Uridine is linked to the complex of PYJP_02530 [bmpA]/PYJP_11570 [bmpA] + PYJP_02560 [nupC]/PYJP_15980 [nupC] + PYJP_02540 [nupA]/PYJP_15960 [nupA] + PYJP_02550 [nupB]/PYJP_15970 [nupB] (relation type not given)
  Inositol 1-phosphate is linked to the complex of PYJP_02610 [inoK] + PYJP_02600 [inoG] + PYJP_02590 [inoF] + PYJP_02580 [inoE] (relation type not given)

Genes
  wtpA (PYJP_07380): tungstate ABC transporter substrate-binding protein WtpA [K15495]
  wtpB (PYJP_07370): tungstate ABC transporter permease WtpB [K15496]
  PYJP_00410: hypothetical protein [K15497; EC 7.3.2.5, 7.3.2.6]
  PYJP_07360: hypothetical protein [K15497; EC 7.3.2.5, 7.3.2.6]
  PYJP_00420: hypothetical protein [K15552]
  PYJP_00430: hypothetical protein [K15553]
  PYJP_08450: hypothetical protein [K15553]
  PYJP_08430: ABC transporter ATP-binding protein [K15555; EC 7.6.2.14]
  PYJP_16260: ABC transporter substrate-binding protein [K02012]
  PYJP_20090: ABC transporter substrate-binding protein [K02012]
  PYJP_16270: iron ABC transporter permease [K02011]
  PYJP_20100: hypothetical protein [K02011]
  PYJP_16280: ABC transporter ATP-binding protein [K02010; EC 7.2.2.7]
  PYJP_18160: thiamine ABC transporter substrate binding subunit [K02064]
  PYJP_12470: ABC transporter permease subunit [K02063]
  PYJP_10940: ABC transporter ATP-binding protein [K11072; EC 7.6.2.11]
  PYJP_16780: ABC transporter ATP-binding protein [K10112; EC 7.5.2.-]
  PYJP_02530: BMP family protein [K07335]
  PYJP_11570: BMP family ABC transporter substrate-binding protein [K07335]
  PYJP_02550: ABC transporter permease [K23535]
  PYJP_15970: ABC transporter permease [K23535]
  PYJP_02560: ABC transporter permease [K23536]
  PYJP_15980: ABC transporter permease [K23536]
  PYJP_02540: ABC transporter ATP-binding protein [K23537]
  PYJP_15960: ABC transporter ATP-binding protein [K23537]
  PYJP_02580: extracellular solute-binding protein [K17237]
  PYJP_02590: sugar ABC transporter permease [K17238]
  PYJP_02600: carbohydrate ABC transporter permease [K17239]
  PYJP_02610: ABC transporter ATP-binding protein [K17240]
  pstS (PYJP_05350): phosphate ABC transporter substrate-binding protein PstS [K02040]
  pstC (PYJP_05340): phosphate ABC transporter permease subunit PstC [K02037]
  pstA (PYJP_05330): phosphate ABC transporter permease PstA [K02038]
  PYJP_05320: phosphate ABC transporter ATP-binding protein [K02036; EC 7.3.2.1]
  PYJP_04610: amino acid ABC transporter permease [K10009]
  PYJP_04590: hypothetical protein [K17077]
  PYJP_02800: ABC transporter substrate-binding protein [K01999]
  PYJP_06550: ABC transporter substrate-binding protein [K01999]
  PYJP_11330: ABC transporter substrate-binding protein [K01999]
  PYJP_11380: hypothetical protein [K01999]
  PYJP_12110: ABC transporter substrate-binding protein [K01999]
  PYJP_13250: amino acid ABC transporter substrate-binding protein [K01999]
  PYJP_16370: ABC transporter substrate-binding protein [K01999]
  PYJP_02820: branched-chain amino acid ABC transporter permease [K01997]
  PYJP_06540: branched-chain amino acid ABC transporter permease [K01997]
  PYJP_11360: branched-chain amino acid ABC transporter permease [K01997]
  PYJP_11410: branched-chain amino acid ABC transporter permease [K01997]
  PYJP_12100: branched-chain amino acid ABC transporter permease [K01997]
  PYJP_13260: branched-chain amino acid ABC transporter permease [K01997]
  PYJP_02810: branched-chain amino acid ABC transporter permease [K01998]
  PYJP_06530: branched-chain amino acid ABC transporter permease [K01998]
  PYJP_11370: branched-chain amino acid ABC transporter permease [K01998]
  PYJP_11420: hypothetical protein [K01998]
  PYJP_12090: branched-chain amino acid ABC transporter permease [K01998]
  PYJP_13270: branched-chain amino acid ABC transporter permease [K01998]
  PYJP_16410: branched-chain amino acid ABC transporter permease [K01998]
  PYJP_02840: ABC transporter ATP-binding protein [K01995]
  PYJP_06520: ABC transporter ATP-binding protein [K01995]
  PYJP_11340: ABC transporter ATP-binding protein [K01995]
  PYJP_11390: ABC transporter ATP-binding protein [K01995]
  PYJP_12080: ABC transporter ATP-binding protein [K01995]
  PYJP_13280: ABC transporter ATP-binding protein [K01995]
  PYJP_16380: ABC transporter ATP-binding protein [K01995]
  PYJP_02790: ABC transporter ATP-binding protein [K01996]
  PYJP_06510: ABC transporter ATP-binding protein [K01996]
  PYJP_11350: ABC transporter ATP-binding protein [K01996]
  PYJP_11400: ABC transporter ATP-binding protein [K01996]
  PYJP_12070: ABC transporter ATP-binding protein [K01996]
  PYJP_13290: ABC transporter ATP-binding protein [K01996]
  PYJP_16390: ABC transporter ATP-binding protein [K01996]
  PYJP_16400: branched-chain amino acid ABC transporter permease [K11956]
  PYJP_06930: ABC transporter ATP-binding protein [K23184; EC 7.2.2.18]

This pathway is ABC transporters - Pyrofollis japonicus.
KEGG pathway pare02010
Class: Environmental Information Processing > Membrane transport
